Protein homeostasis > proteolysis > metallopeptidase activities > FtsH endopeptidase activities > FtsH plastidial protease complexes > component FtsH7/9
Dioscorea dumetorum, MapMan bin assignment (PLAZA 5.0)

Identifier: 19.4.5.8.2.2
Parent bin: Protein homeostasis > proteolysis > metallopeptidase activities > FtsH endopeptidase activities > FtsH plastidial protease complexes

Genes assigned to this bin (1):
- DDU171G0092
